# Nitrogen metabolism - Enterobacter cloacae ECNIH5
KEGG pathway ecli00910
Organism: Enterobacter cloacae ECNIH5 (Prokaryotes > Bacteria > Enterobacteria > Enterobacter)
Projected from a reference pathway through KEGG orthologs, so not all of it need apply to this organism.
Class: Metabolism > Energy metabolism

The biological process of the nitrogen cycle is a complex interplay among different microorganisms catalyzing different reactions, where nitrogen is found in various oxidation states ranging from +5 in nitrate to -3 in ammonia. The core nitrogen cycle involves four reduction pathways and two oxidation pathways. Nitrogen fixation is the process of reducing atmospheric molecular nitrogen to ammonia, a biologically useful reduced form incorporated into amino acids and other vital compounds. The ability of fixing atmospheric nitrogen by the nitrogenase enzyme complex is present in restricted prokaryotes (diazotrophs). The other reduction pathways are assimilatory nitrate reduction and dissimilatory nitrate reduction both for conversion to ammonia, and denitrification. Denitrification is a respiration in which nitrate or nitrite is reduced as a terminal electron acceptor under low oxygen or anoxic conditions, producing gaseous nitrogen compounds (N2, NO and N2O) to the atmosphere. The two oxidation pathways are nitrification and anaerobic ammonium oxidation (anammox). Nitrification is the oxidation of ammonia (NH3) with oxygen into nitrite followed by the oxidation of nitrite into nitrate. The first step is performed by ammonia-oxidizing microorganisms (e.g., Nitrosomonas and Nitrosococcus) and the second step by nitrite-oxidizing microorganisms (e.g., Nitrobacter). Anammox is a biochemical process of oxidizing ammonium (NH4+) into dinitrogen gas (N2) using nitrite as an electron acceptor. It occurs in the anammoxosome, a membrane bound compartment inside the cytoplasm, of anammox bacteria (e.g., Planctomycetes).

## Assimilatory nitrate reduction, nitrate => ammonia (module M00531, complete in this genome)
(1) Nitrate <=> Nitrite. Nitrite + Acceptor + H2O <=> Nitrate + Reduced acceptor (R00798, EC 1.7.99.-). Catalysed by nitrate reductase / nitrite oxidoreductase, alpha subunit: narZ (ECNIH5_10765), narZ (ECNIH5_11995); nitrate reductase / nitrite oxidoreductase, beta subunit: narH (ECNIH5_10760), narH (ECNIH5_11990); assimilatory nitrate reductase catalytic subunit: ECNIH5_12020; nitrate reductase gamma subunit: narI (ECNIH5_10750), narI (ECNIH5_11980).
(2) Nitrite => Ammonia. Ammonia + 3 NAD+ + 2 H2O <=> Nitrite + 3 NADH + 3 H+ (R00787, EC 1.7.1.15, 1.7.1.4). Catalysed by nitrite reductase [NAD(P)H]: ECNIH5_12025; nitrite reductase (NADH) large subunit: ECNIH5_20220; nitrite reductase (NADH) small subunit: nirD (ECNIH5_20225). Alternatively: Ammonia + 3 NADP+ + 2 H2O <=> Nitrite + 3 NADPH + 3 H+ (R00789, EC 1.7.1.4). Catalysed by nitrite reductase [NAD(P)H]: ECNIH5_12025.

## Further reactions
* Nitrate => Nitrite. Nitrate + Hydroquinone <=> Nitrite + Quinone + H2O (R09497, EC 1.7.5.1). Catalysed by nitrate reductase / nitrite oxidoreductase, alpha subunit: narZ; nitrate reductase / nitrite oxidoreductase, beta subunit: narH; nitrate reductase gamma subunit: narI.
* Carbamoyl phosphate => Carbamate. ATP + Carbamate <=> ADP + Carbamoyl phosphate (R01395, EC 2.7.2.2). Catalysed by carbamate kinase: ECNIH5_02685.
* Ammonia => L-Glutamine. ATP + L-Glutamate + Ammonia <=> ADP + Orthophosphate + L-Glutamine (R00253, EC 6.3.1.2). Catalysed by glutamine synthetase: glnA (ECNIH5_21800).
* L-Glutamate <=> Ammonia. L-Glutamate + NADP+ + H2O <=> 2-Oxoglutarate + Ammonia + NADPH + H+ (R00248, EC 1.4.1.13, 1.4.1.4). Catalysed by glutamate dehydrogenase (NADP+): ECNIH5_08625; glutamate synthase (NADPH) large chain: gltB (ECNIH5_19510); glutamate synthase (NADPH) small chain: ECNIH5_19515.
* L-Glutamine => L-Glutamate. 2 L-Glutamate + NADP+ <=> L-Glutamine + 2-Oxoglutarate + NADPH + H+ (R00114, EC 1.4.1.13). Catalysed by glutamate synthase (NADPH) large chain: gltB; glutamate synthase (NADPH) small chain: ECNIH5_19515.
* CO2 => HCO3-. HCO3- + H+ <=> CO2 + H2O (R10092, EC 4.2.1.1). Catalysed by carbonic anhydrase: ECNIH5_03860, ECNIH5_09155; carbonic anhydrase: ECNIH5_19730.
* Hydroxylamine => Ammonia. Ammonia + NAD+ + H2O <=> Hydroxylamine + NADH + H+ (R00143, EC 1.7.99.1). Catalysed by hydroxylamine reductase: ECNIH5_07310.
* Formamide => Ammonia + Formate. Formamide + H2O <=> Formate + Ammonia (R00524, EC 3.5.1.49). Catalysed by formamidase: amiF (ECNIH5_22655).

## Other genes on the map
* ECNIH5_10770: nitrate/nitrite transporter NarK [K02575]
* ECNIH5_12000: nitrate/nitrite transporter NarK [K02575]
* ECNIH5_12040: NrtA [K15576]
* ECNIH5_12035: nitrate ABC transporter permease [K15577]
* ECNIH5_12030: nitrate ABC transporter ATP-binding protein [K15578; EC 7.3.2.4]

## Modules complete in this genome
* Assimilatory nitrate reduction, nitrate => ammonia (M00531)
* Dissimilatory nitrate reduction, nitrate => ammonia (M00530)
